One subsystem of EMBL GEMs Crenothrix polyspora, a genome-scale metabolic model of Crenothrix polyspora: 3 reactions and 2 genes.
The model file names no subsystems; reactions are grouped by the subsystem or pathway that their identifiers have in BiGG, VMH, KEGG or MetaCyc, so a group may be only a fragment of its pathway.

1. Methylglyoxal synthase, EC 4.2.3.3
   Dihydroxyacetone phosphate -> Methylglyoxal + Phosphate  (cytosol)
   Genes: none (spontaneous)

2. Lactoylglutathione lyase, EC 4.4.1.5
   Reduced glutathione + Methylglyoxal -> (R)-S-Lactoylglutathione  (cytosol)
   Genes: WP_087142330.1

3. Hydroxyacylglutathione hydrolase, EC 3.1.2.6
   H2O + (R)-S-Lactoylglutathione -> Reduced glutathione + H+ + D-Lactate  (cytosol)
   Genes: WP_087143058.1

Genes: WP_087143058.1, WP_087142330.1

Subsystem: Methylglyoxal Metabolism